3-deoxy-D-manno-octulosonate biosynthesis in Desulfopila aestuarii DSM 18488

Class: Carbohydrate biosynthesis. Proteins placed by automatic annotation (unreviewed entries).

Sub-pathway: 3-deoxy-D-manno-octulosonate from D-ribulose 5-phosphate
Step 2 of 3: 3-deoxy-8-phosphooctulonate synthase (EC 2.5.1.55). Genes: kdsA (SAMN02745220_00214, A0A1M7XW14)
  D-arabinose 5-phosphate + phosphoenolpyruvate + H2O = 3-deoxy-alpha-D-manno-2-octulosonate-8-phosphate + phosphate [RHEA:14053]
